A KEGG organism pathway
Organism: Bombiscardovia apis (Prokaryotes > Bacteria > Actinomycetota > Bombiscardovia)
The steps and any description are KEGG's general ones. This genome's genes are matched to them by orthology.
Only part of this genome's gene assignments is listed here.

## Reactions
Decaprenol phosphate + UDP-N-acetyl-D-glucosamine => GlcNAc-pyrophosphoryldecaprenol. UDP-N-acetyl-D-glucosamine + Decaprenol phosphate <=> UMP + GlcNAc-pyrophosphoryldecaprenol (R12075, EC 2.7.8.35). Catalysed by UDP-GlcNAc:undecaprenyl-phosphate/decaprenyl-phosphate GlcNAc-1-phosphate transferase: rfe (KIMH_11150).

This pathway is Arabinogalactan biosynthesis - Mycobacterium - Bombiscardovia apis.
KEGG pathway bapk00572
Class: Metabolism > Glycan biosynthesis and metabolism
